Organism: Streptomyces collinus Tu 365. Proteins placed by automatic annotation (unreviewed entries).

Sub-pathway: CO(2) and NH(3) from urea (urease route)
Step 1 of 1: urease (EC 3.5.1.5). Genes: ureA (B446_06460, S5UQI7), ureAB (B446_25925, S5UXL6), ureC1 (B446_06450, S5UYP4), ureC2 (B446_25930, S5VA48), ureB (B446_06455, S5VI42)
  urea + 2 H2O + H(+) = hydrogencarbonate + 2 NH4(+) [RHEA:20557]

Pathway: urea degradation (nitrogen metabolism) in Streptomyces collinus Tu 365.
